Non-phosphorylated Entner-Doudoroff pathway in Koleobacter methoxysyntrophicus NRmbB1

Genome GCF_017301615.1 (Clostridia); 7 of 11 orthologous groups present.

- Gdh, Glucose 1-dehydrogenase (COG1063; EC 1.1.1.47): H0A61_RS01965 (WP_206708308.1, 350 aa), H0A61_RS05020 (WP_206708870.1, 397 aa), H0A61_RS08540 (WP_206706700.1, 61 aa)
- GntF, Gluconate kinase (COG1070; EC 2.7.1.12): H0A61_RS05510 (WP_206708959.1, 163 aa)
- Gad, Gluconate dehydratase (COG4948; EC 4.2.1.39): H0A61_RS03370 (WP_241754943.1, 357 aa)
- CutA, Glyceraldehyde dehydrogenase large chain (COG1529; EC 1.2.99.8): H0A61_RS02295 (WP_206708370.1, 772 aa), H0A61_RS06155 (WP_206709076.1, 784 aa), H0A61_RS07215 (WP_206709271.1, 785 aa)
- CutB, Glyceraldehyde dehydrogenase medium chain (COG1319; EC 1.2.99.8): H0A61_RS02290 (WP_206708369.1, 292 aa), H0A61_RS06145 (WP_206709074.1, 270 aa), H0A61_RS07205 (WP_206709269.1, 290 aa)
- CutC, Glyceraldehyde dehydrogenase small chain (COG2080; EC 1.2.99.8): H0A61_RS02285 (WP_206708368.1, 156 aa), H0A61_RS06150 (WP_206709075.1, 156 aa), H0A61_RS07210 (WP_206709270.1, 164 aa)
- GarK, Glycerate 2-kinase (COG1929; EC 2.7.1.165): H0A61_RS04440 (WP_206708770.1, 390 aa)
Not found in this genome: Gld (COG2303), Gnl (COG3386), GntK (COG3265), GckA (COG2379)
